L-alanine degradation via transaminase pathway in Anopheles quadriannulatus

Class: Amino-acid degradation. Proteins placed by automatic annotation (unreviewed entries).

Sub-pathway: pyruvate from L-alanine
Step 1 of 1: alanine transaminase (EC 2.6.1.2). Genes: AQUA011459 (A0A182XNK9)
  L-alanine + 2-oxoglutarate = pyruvate + L-glutamate [RHEA:19453]
